Organism: Nitrobacter winogradskyi Nb-255. Proteins placed by automatic annotation (unreviewed entries).

Member: UDP-glucose 4-epimerase (EC 5.1.3.2). Genes: Nwi_1065 (Q3STR4)
  UDP-alpha-D-glucose = UDP-alpha-D-galactose [RHEA:22168]

Pathway: galactose metabolism (carbohydrate metabolism) in Nitrobacter winogradskyi Nb-255.
